Caprolactam degradation - Pseudomonas khavaziana
KEGG pathway pkv00930
Organism: Pseudomonas khavaziana (Prokaryotes > Bacteria > other Gammaproteobacteria > Pseudomonas)
Genes are placed on KEGG's reference pathway by orthology. The organism may not use every step.
Only part of this genome's gene assignments is listed here.
Class: Metabolism > Xenobiotics biodegradation and metabolism

## Reactions
* 5-Carboxy-2-pentenoyl-CoA => (3S)-3-Hydroxyadipyl-CoA. 5-Carboxy-2-pentenoyl-CoA + H2O <=> (3S)-3-Hydroxyadipyl-CoA (R06942, EC 4.2.1.17). Catalysed by enoyl-CoA hydratase: QYQ93_14480; 3-hydroxyacyl-CoA dehydrogenase / enoyl-CoA hydratase / 3-hydroxybutyryl-CoA epimerase / enoyl-CoA isomerase: fadB (QYQ93_08735).
* (3S)-3-Hydroxyadipyl-CoA => 3-Oxoadipyl-CoA. (3S)-3-Hydroxyadipyl-CoA + NAD+ <=> 3-Oxoadipyl-CoA + NADH + H+ (R06941, EC 1.1.1.35). Catalysed by 3-hydroxyacyl-CoA dehydrogenase / enoyl-CoA hydratase / 3-hydroxybutyryl-CoA epimerase / enoyl-CoA isomerase: fadB.
* Cyclohexyl isocyanide => N-Cyclohexylformamide. N-Cyclohexylformamide <=> Cyclohexyl isocyanide + H2O (R05771, EC 4.2.1.103). Catalysed by cyclohexyl-isocyanide hydratase: QYQ93_10580.
